Pathway: TGF-beta signaling pathway - Ursus americanus (American black bear)
KEGG pathway uar04350
Organism: Ursus americanus (American black bear) (Eukaryotes > Animals > Mammals > Carnivora)
Derived from the reference map by orthology, which does not show that the pathway is active here.
Class: Environmental Information Processing > Signal transduction

The transforming growth factor-beta (TGF-beta) family members, which include TGF-betas, activins and bone morphogenetic proteins (BMPs), are structurally related secreted cytokines found in species ranging from worms and insects to mammals. A wide spectrum of cellular functions such as proliferation, apoptosis, differentiation and migration are regulated by TGF-beta family members. TGF-beta family member binds to the Type II receptor and recruits Type I, whereby Type II receptor phosphorylates and activates Type I. The Type I receptor, in turn, phosphorylates receptor-activated Smads ( R-Smads: Smad1, Smad2, Smad3, Smad5, and Smad8). Once phosphorylated, R-Smads associate with the co-mediator Smad, Smad4, and the heteromeric complex then translocates into the nucleus. In the nucleus, Smad complexes activate specific genes through cooperative interactions with other DNA-binding and coactivator (or co-repressor) proteins.

Interactions and regulation (reference wiring, genes placed by orthology):
  Key: -> activation, -| inhibition, => induced expression, =| repressed expression, --- binding, -+- dissociation, ..> indirect effect, -/- lost interaction, ... state change.
  BMP2/BMP4/BMP6 -> BMPR1A/BMPR1B/ACVR1
  BMPR1A/BMPR1B/ACVR1 -> SMAD1/SMAD5/SMAD9 (phosphorylation)
  BMPR1A/BMPR1B/ACVR1 --- BMPR2/ACVR2A; the complex of HJV + NEO1
  INHBB -> BMPR1A/BMPR1B/ACVR1
  the complex of SMAD4 + SMAD1/SMAD5/SMAD9 => HAMP
  the complex of Fe3+ + 123788389 [TF]/123788391 [TF] -> TFRC
  TFRC -> the complex of TFR2 + HFE
  the complex of TFR2 + HFE --- HJV
  Fe3+ --- 123788389 [TF]/123788391 [TF]
  NEO1 --- HJV
  RGMA/RGMB --- BMPR1A/BMPR1B/ACVR1
  SMAD1/SMAD5/SMAD9 -> SMAD4
  HFE --- TFR2
  GREM2/GREM1 -| BMP2 group (BMP2, BMP4, BMP5, BMP6, BMP7, BMP8B, GDF5, GDF6, GDF7, AMH, LOC123776110)
  BMP2 group -> BMPR2/AMHR2
  NBL1 -| BMP2 group
  CHRD -| BMP2 group
  BMP2/BMP4 -> BMPR1A/BMPR1B/ACVR1
  NOG -| BMP2 group
  BAMBI -| BMPR1A/BMPR1B/ACVR1
  the complex of SMAD4 + SMAD1/SMAD5/SMAD9 => ID1 group (ID1, ID2, ID3, ID4)
  MAPK3/MAPK1 -| SMAD1/SMAD5/SMAD9; SMAD2/SMAD3
  SMAD2/SMAD3 -> SMAD4
  TMEM53 -| SMAD1/SMAD5/SMAD9
  LEMD3 -| SMAD1/SMAD5/SMAD9; SMAD2/SMAD3
  THBS1 -| LTBP1
  LTBP1 -| TGFB1/TGFB2/TGFB3
  TGFB1/TGFB2/TGFB3 -> TGFBR2
  TGFBR2 -> RHOA; PPP2R1A group (PPP2R1A, PPP2R1B, PPP2CB, PPP2CA)
  PPP2R1A group -> RPS6KB1/RPS6KB2 (dephosphorylation)
  RHOA -> ROCK1
  DCN -| TGFB1/TGFB2/TGFB3
  IFNG -> SMAD6/SMAD7 (indirect effect)
  SMAD6/SMAD7 -| SMAD2/SMAD3; SMAD1/SMAD5/SMAD9
  SMAD6/SMAD7 --- SMURF1/SMURF2
  SMURF1/SMURF2 -| the complex of TGFBR2 + TGFBR1
  TNF -> SMAD6/SMAD7 (indirect effect)
  BAMBI -| TGFBR1
  TGFBR1 -> SMAD2/SMAD3 (phosphorylation)
  ZFYVE16/ZFYVE9 -+- SMAD2/SMAD3
  the complex of SMAD4 + SMAD2/SMAD3 -> the complex of TFDP1 + E2F5/E2F4 + RBL1
  the complex of TFDP1 + E2F5/E2F4 + RBL1 =| MYC
  MYC -| CDKN2B
  the complex of SKP1 + CUL1 + RBX1 -| SMAD2/SMAD3
  SKI --- the complex of NCOR1 + SKIL + HDAC1/HDAC2 + SIN3A
  the complex of SKI + NCOR1 + SKIL + HDAC1/HDAC2 + SIN3A -| SMAD4
  FMOD -| TGFB1/TGFB2/TGFB3
  EMP3 --- TGFBR2
  LRRC32/NRROS -> TGFB1/TGFB2/TGFB3 (binding/association)
  TGIF1/TGIF2 -| SMAD2/SMAD3
  the complex of SP1 + EP300/CREBBP => CDKN2B
  FST -| INHBA group (INHBA, INHBB, INHBC, INHBE)
  INHBA group -> ACVR2A/ACVR2B
  INHBA group -| TGFB1/TGFB2/TGFB3; NODAL
  NODAL -> ACVR2A/ACVR2B
  LEFTY1 -| TGFB1/TGFB2/TGFB3; NODAL
  IGSF1 -| ACVR1/ACVR1B
  ACVR1/ACVR1B -> SMAD2/SMAD3 (phosphorylation)
  BAMBI -| ACVR1/ACVR1B
  ACVR1B/ACVR1C -> SMAD2/SMAD3 (phosphorylation)
  the complex of SMAD4 + SMAD2/SMAD3 => PITX2

Genes:
  LOC123776110 (123776110): bone morphogenetic protein 8 [K16622]
  BMP8B (123776114): bone morphogenetic protein 8B isoform X1 [K16622]
  EMP3 (123776366): epithelial membrane protein 3 [K26257]
  TFDP1 (123776752): transcription factor Dp-1 [K04683]
  NOG (123776971): noggin [K04658]
  RPS6KB1 (123777184): ribosomal protein S6 kinase beta-1 isoform X1 [K04688; EC 2.7.11.1]
  TFR2 (123777311): transferrin receptor protein 2 isoform X1 [K23910]
  TGFBR2 (123777686): TGF-beta receptor type-2 [K04388; EC 2.7.11.30]
  PPP2R1A (123777991): serine/threonine-protein phosphatase 2A 65 kDa regulatory subunit A alpha isoform [K03456]
  RPS6KB2 (123778404): ribosomal protein S6 kinase beta-2 isoform X1 [K04688; EC 2.7.11.1]
  ID2 (123778562): DNA-binding protein inhibitor ID-2 [K17693]
  HJV (123778691): hemojuvelin isoform X1 [K23100]
  CHRD (123778975): chordin isoform X1 [K04657]
  NCOR1 (123779776): nuclear receptor corepressor 1 isoform X1 [K04650]
  RHOA (123780073): transforming protein RhoA [K04513]
  IGSF1 (123780194): immunoglobulin superfamily member 1 [K26168]
  PPP2CB (123780362): serine/threonine-protein phosphatase 2A catalytic subunit beta isoform [K04382; EC 3.1.3.16]
  RBX1 (123780699): E3 ubiquitin-protein ligase RBX1 [K03868; EC 2.3.2.32]
  DCN (123780775): decorin [K04660]
  EP300 (123780918): histone acetyltransferase p300 isoform X1 [K04498; EC 2.3.1.48]
  TGFBR1 (123781069): TGF-beta receptor type-1 isoform X1 [K04674; EC 2.7.11.30]
  CDKN2B (123781261): cyclin-dependent kinase inhibitor 2B [K04685]
  ACVR1 (123781814): activin receptor type-1 [K04675; EC 2.7.11.30]
  TGFB1 (123781846): transforming growth factor beta-1 proprotein isoform X1 [K13375]
  ACVR1C (123781850): activin receptor type-1C isoform X1 [K13568; EC 2.7.11.30]
  TGIF1 (123782062): homeobox protein TGIF1 [K19383]
  ROCK1 (123782085): rho-associated protein kinase 1 isoform X1 [K04514; EC 2.7.11.39]
  ACVR2A (123782213): activin receptor type-2A [K04670; EC 2.7.11.30]
  HDAC1 (123782225): histone deacetylase 1 isoform X1 [K06067; EC 3.5.1.98]
  NBL1 (123782324): neuroblastoma suppressor of tumorigenicity 1 [K19558]
  ID3 (123782386): DNA-binding protein inhibitor ID-3 [K17694]
  BMPR1A (123782985): bone morphogenetic protein receptor type-1A [K04673; EC 2.7.11.30]
  NODAL (123783080): nodal homolog [K04666]
  CREBBP (123783593): CREB-binding protein isoform X1 [K04498; EC 2.3.1.48]
  MAPK3 (123784602): mitogen-activated protein kinase 3 [K04371; EC 2.7.11.24]
  FMOD (123785715): fibromodulin [K08121]
  SKIL (123786381): ski-like protein [K18499]
  LEMD3 (123787164): inner nuclear membrane protein Man1 isoform X1 [K19410]
  INHBC (123787219): inhibin beta C chain [K22688]
  IFNG (123787294): interferon gamma [K04687]
  INHBE (123787305): inhibin beta E chain [K22689]
  SMAD2 (123787367): mothers against decapentaplegic homolog 2 isoform X1 [K04500]
  SMAD7 (123787372): mothers against decapentaplegic homolog 7 isoform X1 [K19631]
  SMAD4 (123787394): mothers against decapentaplegic homolog 4 isoform X1 [K04501]
  123788389: inhibitor of carbonic anhydrase-like isoform X1 [K14736]
  123788391: LOW QUALITY PROTEIN: serotransferrin-like [K14736]
  BMPR1B (123788609): bone morphogenetic protein receptor type-1B isoform X1 [K13578; EC 2.7.11.30]
  CUL1 (123788818): cullin-1 [K03347]
  INHBA (123789441): inhibin beta A chain [K04667]
  SMAD5 (123790326): mothers against decapentaplegic homolog 5 [K16790]
  PPP2CA (123790348): serine/threonine-protein phosphatase 2A catalytic subunit alpha isoform [K04382; EC 3.1.3.16]
  SKP1 (123790350): S-phase kinase-associated protein 1 [K03094]
  SIN3A (123790664): paired amphipathic helix protein Sin3a [K11644]
  NEO1 (123790702): neogenin isoform X1 [K06766]
  THSD4 (123790717): thrombospondin type-1 domain-containing protein 4 isoform X1 [K23377]
  TNF (123791076): tumor necrosis factor [K03156]
  GREM2 (123791167): gremlin-2 [K23318]
  ZFYVE16 (123791528): zinc finger FYVE domain-containing protein 16 [K04679]
  HAMP (123791713): hepcidin [K23106]
  SMAD9 (123791907): mothers against decapentaplegic homolog 9 isoform X1 [K16791]
  PPP2R1B (123792556): serine/threonine-protein phosphatase 2A 65 kDa regulatory subunit A beta isoform isoform X1 [K03456]
  LEFTY1 (123792602): left-right determination factor 1 isoform X1 [K04668]
  ACVR2B (123792830): activin receptor type-2B isoform X1 [K13596; EC 2.7.11.30]
  HDAC2 (123792970): histone deacetylase 2 [K06067; EC 3.5.1.98]
  SMAD1 (123793242): mothers against decapentaplegic homolog 1 [K04676]
  PITX2 (123793353): pituitary homeobox 2 isoform X1 [K04686]
  ZFYVE9 (123793693): zinc finger FYVE domain-containing protein 9 isoform X1 [K04679]
  TMEM53 (123793785): transmembrane protein 53 isoform X1 [K28359]
  AMH (123793952): muellerian-inhibiting factor [K04665]
  HFE (123794205): hereditary hemochromatosis protein isoform X1 [K26535]
  AMHR2 (123794697): anti-Muellerian hormone type-2 receptor isoform X1 [K04672; EC 2.7.11.30]
  SP1 (123794698): transcription factor Sp1 [K04684]
  ACVR1B (123794730): activin receptor type-1B isoform X1 [K13567; EC 2.7.11.30]
  MAPK1 (123795639): mitogen-activated protein kinase 1 [K04371; EC 2.7.11.24]
  BMP5 (123795781): bone morphogenetic protein 5 isoform X1 [K04663]
  SKI (123796124): ski oncogene isoform X1 [K26503]
  INHBB (123796601): inhibin beta B chain [K22687]
  TGIF2 (123796950): homeobox protein TGIF2 [K19553]
  RBL1 (123796962): retinoblastoma-like protein 1 isoform X1 [K04681]
  GDF6 (123797675): growth/differentiation factor 6 [K20012]
  E2F5 (123797922): transcription factor E2F5 isoform X1 [K04682]
  GDF5 (123797944): growth/differentiation factor 5 [K04664]
  BMPR2 (123798214): bone morphogenetic protein receptor type-2 [K04671; EC 2.7.11.30]
  TGFB3 (123798962): transforming growth factor beta-3 proprotein [K13377]
  RGMB (123799286): LOW QUALITY PROTEIN: repulsive guidance molecule B [K06847]
  BMP7 (123799365): bone morphogenetic protein 7 isoform X1 [K16621]
  BMP2 (123799694): bone morphogenetic protein 2 [K21283]
  LTBP1 (123799846): latent-transforming growth factor beta-binding protein 1 isoform X1 [K19559]
  TGFB2 (123800112): transforming growth factor beta-2 proprotein isoform X1 [K13376]
  ID1 (123800425): DNA-binding protein inhibitor ID-1 [K04680]
  BMP4 (123800688): bone morphogenetic protein 4 isoform X1 [K04662]
  SMAD6 (123800767): mothers against decapentaplegic homolog 6 isoform X1 [K04677]
  SMAD3 (123800821): mothers against decapentaplegic homolog 3 [K23605]
  ID4 (123801578): DNA-binding protein inhibitor ID-4 [K17695]
  BMP6 (123801596): LOW QUALITY PROTEIN: bone morphogenetic protein 6 [K16620]
  FBN1 (123801871): fibrillin-1 [K06825]
  MYC (123801908): myc proto-oncogene protein [K04377]
  TFRC (123802115): transferrin receptor protein 1 isoform X1 [K06503]
  NRROS (123802150): transforming growth factor beta activator LRRC33 [K26317]
  BAMBI (123802256): BMP and activin membrane-bound inhibitor homolog [K10162]
  RGMA (123802413): repulsive guidance molecule A isoform X1 [K23096]
  SMURF1 (123802558): E3 ubiquitin-protein ligase SMURF1 isoform X1 [K04678; EC 2.3.2.26]
  GDF7 (123802615): growth/differentiation factor 7 [K20013]
  SMURF2 (123803252): E3 ubiquitin-protein ligase SMURF2 [K04678; EC 2.3.2.26]
  E2F4 (123803510): transcription factor E2F4 [K04682]
  FST (123803698): follistatin isoform X1 [K04661]
  GREM1 (123803958): gremlin-1 [K23318]
  THBS1 (123804137): thrombospondin-1 [K16857]
  LRRC32 (123804227): transforming growth factor beta activator LRRC32 [K26316]

Compounds on the reference map, across all species:
Fe3+

Related pathways:
  MAPK signaling pathway; Cell cycle; Ubiquitin mediated proteolysis; Apoptosis
